Gut microbiome atlas model msp_0253: Starch and sucrose metabolism
Organism: unclassified Bilophila (metagenomic species pangenome msp_0253)
12 reactions.
The model file names no subsystems; reactions are grouped by the subsystem or pathway that their identifiers have in BiGG, VMH, KEGG or MetaCyc, so a group may be only a fragment of its pathway.

1. alpha,alpha-Trehalose-6-phosphate phosphoglucohydrolase, EC 3.2.1.122, 3.2.1.93
   H2O + Trehalose 6-phosphate => D-Glucose + D-glucose-6-phosphate  (cytosol)

2. Amylomaltase (maltotriose), EC 2.4.1.25
   Maltose + Amylotriose <=> D-Glucose + Maltotetraose  (cytosol)

3. Amylomaltase (maltotetraose), EC 2.4.1.25
   Maltose + Maltotetraose <=> D-Glucose + Maltopentaose  (cytosol)

4. Amylomaltase (maltopentaose), EC 2.4.1.25
   Maltose + Maltopentaose <=> D-Glucose + Maltohexaose  (cytosol)

5. Maltose-6'-phosphate 6-phosphoglucohydrolase, EC 3.2.1.122
   H2O + maltose-6-phosphate => D-Glucose + D-glucose-6-phosphate  (cytosol)

6. UDPglucuronate 4-epimerase, EC 5.1.3.6
   UDPglucuronate <=> UDPgalacturonate  (cytosol)

7. beta-D-Glucose 1-phosphate 1,6-phosphomutase, EC 5.4.2.6
   beta-D-Glucose 1-phosphate <=> beta-D-Glucose 6-phosphate  (cytosol)

8. Dextrin 6-alpha-D-glucanohydrolase, EC 3.2.1.33
   H2O + Starch => D-Glucose + Amylose  (cytosol)

9. 1,4-alpha-D-Glucan:orthophosphate alpha-D-glucosyltransferase, EC 2.4.1.1
   Phosphate + H+ + Starch <=> Glucose-1-phosphate + Amylose  (cytosol)

10. ATP:alpha-D-glucose-1-phosphate adenyltransferase, EC 2.7.7.27
   ATP + Glucose-1-phosphate <=> PPi + ADPglucose  (cytosol)

11. CTP:D-glucose-1-phosphate cytidylyltransferase, EC 2.7.7.33
   CTP + Glucose-1-phosphate <=> PPi + CDP-glucose  (cytosol)

12. 1,4-alpha-D-Glucan maltohydrolase, EC 3.2.1.2
   Starch => 4 D-Glucose + Maltose  (cytosol)